EMBL GEMs Immundisolibacter cernigliae TR3 2: genome-scale metabolic model of Immundisolibacter cernigliae TR3 2
Built automatically with CarveMe from the RefSeq genome (Machado et al. 2018, PMID 30192979).

The model has 1492 reactions, 1118 metabolites and 719 genes. Metabolites by compartment: cytosol 816, periplasm 179, extracellular space 123.
The model file names no subsystems; reactions are grouped by the subsystem or pathway that their identifiers have in BiGG, VMH, KEGG or MetaCyc, so a group may be only a fragment of its pathway.

Subsystems (reactions, genes):
- Cofactor and Prosthetic Group Biosynthesis: 133, 118
- Exchange and demand reactions: 125, 0
- Glycerophospholipid metabolism: 115, 19
- Cell Envelope Biosynthesis: 115, 48
- Transport, Inner Membrane: 88, 33
- Nucleotide Salvage Pathway: 72, 42
- Alternate Carbon Metabolism: 69, 59
- Transport, Outer Membrane Porin: 68, 3
- Membrane Lipid Metabolism: 52, 28
- Transport: 44, 26
- Lipopolysaccharide Biosynthesis / Recycling: 34, 24
- Arginine and proline metabolism: 28, 25
- Inorganic Ion Transport and Metabolism: 27, 23
- Aromatic Compounds Degradation, Toluene Pathway: 25, 10
- Murein Recycling: 25, 17
- Transport, Outer Membrane: 24, 5
- PHAs Metabolism: 24, 2
- Purine and Pyrimidine Biosynthesis: 22, 22
- Transport, extracellular: 20, 14
- Glycolysis / Gluconeogenesis: 20, 30
- Tyrosine, Tryptophan, and Phenylalanine Metabolism: 20, 19
- Methionine Metabolism: 18, 15
- Valine, leucine, and isoleucine metabolism: 17, 13
- Reactions with no subsystem: 14, 11
- Murein Biosynthesis: 13, 7
- Nitrogen metabolism: 13, 15
- Oxidative Phosphorylation: 13, 21
- Threonine and Lysine Metabolism: 12, 18
- Pyruvate metabolism: 11, 12
- Cysteine Metabolism: 11, 18
- Histidine metabolism: 11, 11
- Pentose phosphate pathway: 11, 10
- Citric Acid Cycle: 10, 11
- Folate Metabolism: 10, 9
- Aromatic Compounds Degradation, B Ketoadipate pathway: 9, 3
- 4 hydroxyphenylacetate catabolism: 7, 5
- Aromatic Compound degradation: 7, 5
- Vitamins and Cofactor Biosynthesis: 6, 4
- Lysine metabolism: 6, 3
- Glycine and Serine Metabolism: 6, 9
- Valine, leucine and isoleucine degradation: 5, 3
- Fatty acid activation: 5, 6
- Glutamate metabolism: 5, 6
- Tyrosine metabolism: 4, 2
- Lipids: 4, 4
- Alanine and Aspartate Metabolism: 4, 6
- Carbohydrates and related molecules: 4, 2
- Methylglyoxal Metabolism: 4, 5
- NAD Metabolism: 4, 2
- Fatty Acid Degradation: 3, 8
- Butanoate metabolism: 3, 2
- TCA cycle: 3, 3
- Sulfur metabolism: 3, 3
- Energy Metabolism: 3, 3
- Phosphate and sulfur: 3, 3
- Putative Transporters: 3, 2
- Glycine, serine, alanine, and threonine metabolism: 3, 2
- Amino acids and related molecules: 3, 2
- Anaplerotic Reactions: 3, 3
- Propanoate metabolism: 2, 3
- Nucleotide Metabolism: 2, 2
- Nucleotides: 2, 3
- Purine synthesis: 2, 1
- Amino Acid Metabolism: 2, 2
- Glycerolipid metabolism: 2, 4
- Glycine, serine and threonine metabolism: 2, 3
- Alternate Carbon and Nitrogen source, Amines and Polyamines Metabolism: 2, 3
- Starch and sucrose metabolism: 2, 1
- Folate biosynthesis: 2, 1
- Riboflavin metabolism: 2, 2
- Fatty Acid Metabolism: 2, 0
- Central Metabolism: 2, 2
- Galactose metabolism: 2, 0
- Glyoxylate and dicarboxylate metabolism: 2, 6
- Biomass and maintenance functions: 2, 2
- Gluconeogenesis: 2, 2
- Respiration: 2, 2
- Benzoate degradation: 1, 1
- Urea cycle and metabolism of amino groups: 1, 1
- Aminosugars metabolism: 1, 0
- Carbohydrate Metabolism: 1, 0
- Vitamins & Cofactor Biosynthesis: 1, 1
- Coenzymes and prosthetic groups: 1, 0
- Purine metabolism (De novo): 1, 2
- IMP Biosynthesis: 1, 2
- Stickland Reaction: 1, 1
- Redox Metabolism: 1, 3
- Ubiquinone Biosynthesis: 1, 1
- Cellulose Metabolism: 1, 1
- Other Amino Acid Metabolism: 1, 1
- Pyrimidine metabolism: 1, 1
- Membrane bioenergetics: 1, 0
- Glyoxylate Metabolism: 1, 0
- Calvin cycle/Pentose phosphate pathway: 1, 1
- Glutathione metabolism: 1, 1
- Terpenoid backbone biosynthesis: 1, 1
- Channel-type facilitator: 1, 5
- Polyprenyl Metabolism: 1, 1
- Photosynthesis: 1, 1
- Inositol phosphate metabolism: 1, 1
- Nicotinate and nicotinamide metabolism: 1, 1
- Other: 1, 0
- Glycogen and sucrose metabolism: 1, 1
- Oxidoreduction of electron transfer metabolites: 1, 1
- Cofactor and Prosthetic Group Metabolism: 1, 4
- Tryptophan metabolism: 1, 1
- UREA CYCLE: 1, 7
- Transport, ABC system: 1, 5
- Nucleotides and nucleic acids: 1, 0

Biomass reaction Biomass reaction: 0.000215957 10-Formyltetrahydrofolate + 0.497466 L-Alanine + 0.000215957 S-Adenosyl-L-methionine + 0.286451 L-Arginine + 0.233442 L-Asparagine + 0.233442 L-Aspartate + 52.4155 ATP + 0.00504062 Calcium + 0.00504062 Chloride + 0.000557809 Coenzyme A + 9.68419e-05 Co2+ + 0.129292 CTP + 0.000686609 Cu2+ + 0.0886878 L-Cysteine + 0.0253397 DATP + 0.0261638 DCTP + 0.0261638 DGTP + 0.0253397 DTTP + 0.000215957 Flavin adenine dinucleotide oxidized + 0.00650293 Fe2+ + 0.00756142 Fe3+ + 0.254849 L-Glutamine + 0.254849 L-Glutamate + 0.59329 Glycine + 0.208303 GTP + 47.0666 H2O + 0.0917461 L-Histidine + 0.281354 L-Isoleucine + 0.189029 Potassium + 0.436303 L-Leucine + 0.332324 L-Lysine + 0.148832 L-Methionine + 0.00840103 Magnesium + 0.000215957 5,10-Methylenetetrahydrofolate + 0.000669178 Mn2+ + 9.68419e-05 Menaquinol 8 + 0.00177318 Nicotinamide adenine dinucleotide + 0.000432883 Nicotinamide adenine dinucleotide phosphate + 0.179414 L-Phenylalanine + 0.214074 L-Proline + 0.000215957 Pyridoxal 5'-phosphate + 0.000215957 Riboflavin + 0.208977 L-Serine + 0.004201 Sulfate + 0.000215957 5,6,7,8-Tetrahydrofolate + 0.000215957 Thiamine diphosphate + 0.245675 L-Threonine + 0.0550478 L-Tryptophan + 0.133541 L-Tyrosine + 0.0968419 Undecaprenyl-diphospho-N-acetylmuramoyl-(N-acetylglucosamine)-L-ala-D-glu-meso-2,6-diaminopimeloyl-D-ala-D-ala + 0.139553 UTP + 0.409798 L-Valine + 0.000330231 Zinc => 52.2462 ADP + 52.2462 H+ + 52.242 Phosphate + 0.749462 Diphosphate